Choline catabolism

Organism: Dictyostelium discoideum
Source: Reactome R-DDI-6798163; GO: choline catabolic process (GO:0042426)

Inferred computationally, by protein orthology, from the curated human pathway; names of forms and residue numbers follow that pathway's proteins.

Evidence (PubMed): 22483274, 20446114

Part of: Amino acid and derivative metabolism

Steps in order:

Reaction 1: choline(out) + n H(+)(in) = choline(in) + n H(+)(out)
Inputs: Cho [cytosol] + 2 H+ [mitochondrial matrix]
Outputs: Cho [mitochondrial matrix] + 2 H+ [cytosol]
Catalyst: SLC44A1,2 [mitochondrial outer membrane], choline transmembrane transporter activity
Where:
  Cho = choline
  SLC44A1,2 = any of Homologues of SLC44A1, Homologues of SLC44A2
  Homologues of SLC44A1 = any of slc44a2(1-657), SLC44A1 (DDB_G0288717)
  Homologues of SLC44A2 = any of slc44a2, DDB_G0288717
Evidence (PubMed): 19236841, 19357133
Follows, from another pathway: CTL1-5 can mediate the uptake of choline (in SLC-mediated bile acid transport)
Leads to: step 2

Reaction 2: CHDH oxidises Cho to BETALD
Inputs: hydrogen acceptor + Cho
Outputs: BETALD + hydrogen donor
Location: mitochondrial matrix
Catalyst: CHDH [mitochondrial inner membrane], choline dehydrogenase activity (EC 1.1.99.1)
Where:
  BETALD = betaine aldehyde
Evidence (PubMed): 12951056, 14429690
Leads to: step 3

Reaction 3: ALDH7A1 oxidises BETALD to BET
Inputs: BETALD + NAD + H2O
Outputs: BET + 2 H+ + NADH
Location: mitochondrial matrix
Catalyst: ALDH7A1 (DDB_G0276821), betaine-aldehyde dehydrogenase (NAD+) activity (EC 1.2.1.8)
Where:
  BET = glycine betaine
Evidence (PubMed): 20207735

Genes (4): DDB_G0276821, DDB_G0288717, chdh, slc44a2